EMBL GEMs Mycobacterium vaccae 95051: Oxidative Phosphorylation
Organism: Mycobacterium vaccae 95051
23 reactions and 46 genes.
The model file names no subsystems; reactions are grouped by the subsystem or pathway that their identifiers have in BiGG, VMH, KEGG or MetaCyc, so a group may be only a fragment of its pathway.

1. Calcium transport via ABC system (CA2abc), EC 3.6.3.8
   ATP [cytosol] + H2O [cytosol] + Calcium [extracellular space] → ADP [cytosol] + Calcium [cytosol] + H+ [cytosol] + Phosphate [cytosol]
   Genes: WP_003931541.1

2. Cytochrome oxidase bd (ubiquinol-8: 2 protons) (CYTBD)
   2 H+ [cytosol] + 0.5 O2 [cytosol] + Ubiquinol-8 [cytosol] → H2O [cytosol] + Ubiquinone-8 [cytosol] + 2 H+ [extracellular space]
   Genes: WP_003931897.1 and WP_003931898.1 and WP_003931899.1 and WP_003931900.1

3. Formate dehydrogenase (quinone-8: 2 protons) (FDH2), EC 1.2.2.1
   Formate [cytosol] + 3 H+ [cytosol] + Ubiquinone-8 [cytosol] → CO2 [cytosol] + Ubiquinol-8 [cytosol] + 2 H+ [extracellular space]
   Genes: WP_003933282.1

4. Glucose dehydrogenase (ubiquinone-8 as acceptor) (periplasm) (GLCDpp)
   Ubiquinone-8 [cytosol] + D-Glucose [periplasm] + H2O [periplasm] → Ubiquinol-8 [cytosol] + D-Gluconate [periplasm] + H+ [periplasm]
   Genes: WP_003930337.1

5. L-Lactate dehydrogenase (ubiquinone) (L_LACD2), EC 1.1.2.3
   L-Lactate + Ubiquinone-8 → Pyruvate + Ubiquinol-8  (cytosol)
   Genes: WP_003928590.1 or WP_003929770.1

6. Pyruvate oxidase (POX)
   H2O + Pyruvate + Ubiquinone-8 → Acetate + CO2 + Ubiquinol-8  (cytosol)
   Genes: WP_003932204.1 or WP_040540090.1

7. NADH dehydrogenase (ubiquinone-8 ) (NADH5)
   H+ + NADH + Ubiquinone-8 → NAD+ + Ubiquinol-8  (cytosol)
   Genes: WP_003931401.1 or WP_003932312.1 or WP_040542393.1

8. NADH dehydrogenase (demethylmenaquinone-8 & 0 protons) (NADH9)
   2-Demethylmenaquinone 8 + H+ + NADH → 2-Demethylmenaquinol 8 + NAD+  (cytosol)
   Genes: WP_003932312.1 or WP_040542393.1

9. NADPH Quinone Reductase (Ubiquinone-8) (NADPHQR2)
   H+ + NADPH + Ubiquinone-8 → NADP+ + Ubiquinol-8  (cytosol)
   Genes: WP_003931396.1 or WP_051015335.1

10. NAD transhydrogenase (NADTRHD), EC 1.6.1.3
   NAD+ + NADPH → NADH + NADP+  (cytosol)
   Genes: WP_003932285.1 or (WP_003930758.1 and WP_003930759.1)

11. Nitrate reductase (Ubiquinol-8) (NO3R1)
   2 H+ [cytosol] + Nitrate [cytosol] + Ubiquinol-8 [cytosol] → H2O [cytosol] + Nitrite [cytosol] + Ubiquinone-8 [cytosol] + 2 H+ [extracellular space]
   Genes: WP_003931186.1 and WP_003931187.1 and WP_003931188.1 and WP_003931189.1

12. Nitrite Reductase (NADH) (NTRIR2x), EC 1.7.1.4
   5 H+ + 3 NADH + Nitrite → 2 H2O + 3 NAD+ + Ammonium  (cytosol)
   Genes: (WP_003933155.1 and WP_003933156.1) or (WP_003928518.1 and WP_003933906.1 and WP_003933907.1)

13. QRr
   H+ + NADPH + Ubiquinone → NADP+ + Ubiquinol  (cytosol)
   Genes: WP_003931262.1

14. NAD(P) transhydrogenase (THD2), EC 1.6.1.1
   NADH [cytosol] + NADP+ [cytosol] + 2 H+ [extracellular space] → 2 H+ [cytosol] + NAD+ [cytosol] + NADPH [cytosol]
   Genes: WP_003930758.1 and WP_003930759.1

15. NAD(P) transhydrogenase (periplasm) (THD2pp), EC 1.6.1.1
   NADH [cytosol] + NADP+ [cytosol] + 2 H+ [periplasm] → 2 H+ [cytosol] + NAD+ [cytosol] + NADPH [cytosol]
   Genes: WP_003930758.1 and WP_003930759.1

16. Thioredoxin reductase (NADPH) (TRDR), EC 1.8.1.9
   H+ + NADPH + Oxidized thioredoxin → NADP+ + Reduced thioredoxin  (cytosol)
   Genes: WP_003929516.1 or WP_003929723.1 or WP_003930223.1 or WP_003930378.1 or WP_003930881.1 or WP_003932033.1 or WP_003933315.1 or WP_040541935.1

17. Crotonobetainyl-CoA: carnitine CoA transferase (CRNCBCT), EC 2.8.3.21
   L-Carnitine + Crotonobetainyl-CoA ⇌ L-Carnitinyl-CoA + Crotonobetaine  (cytosol)
   Genes: WP_003928155.1

18. Carnityl-CoA dehydratse (CRNCDH), EC 4.2.1.149
   L-Carnitinyl-CoA ⇌ Crotonobetainyl-CoA + H2O  (cytosol)
   Genes: WP_040541603.1

19. CYO1a
   2 H+ [cytosol] + 2 Ferricytochrome c [cytosol] + Ubiquinol [cytosol] → 2 H+ [extracellular space] + 2 Ferrocytochrome c C42H53FeN8O6S2 [cytosol] + Ubiquinone [cytosol]
   Genes: WP_003933077.1 and WP_003933078.1 and WP_040542921.1

20. CYO1b
   0.5 O2 + 2 Ferrocytochrome c C42H53FeN8O6S2 → H2O + 2 Ferricytochrome c  (cytosol)
   Genes: WP_003928730.1 and WP_003932091.1 and WP_003933075.1 and WP_040542924.1

21. L-Lactate dehydrogenase (menaquinone) (L_LACD3), EC 1.1.2.3
   L-Lactate + Menaquinone 8 → Menaquinol 8 + Pyruvate  (cytosol)
   Genes: WP_003928590.1 or WP_003929770.1

22. Nitrate reductase (Menaquinol-8) (NO3R2)
   2 H+ [cytosol] + Menaquinol 8 [cytosol] + Nitrate [cytosol] → H2O [cytosol] + Menaquinone 8 [cytosol] + Nitrite [cytosol] + 2 H+ [extracellular space]
   Genes: WP_003931186.1 and WP_003931187.1 and WP_003931188.1 and WP_003931189.1

23. NADH dehydrogenase (menaquinone-8 & 0 protons) (NADH10)
   H+ + Menaquinone 8 + NADH → Menaquinol 8 + NAD+  (cytosol)
   Genes: WP_003932312.1 or WP_040542393.1